Organism: Vaccinium macrocarpon
Source: MapMan bin assignment (PLAZA 5.0)

ARF-GTPase (2):
vmacro06505, vmacro15393

ARF-GTPase guanyl-nucleotide exchange (8):
vmacro05427, vmacro05428, vmacro06203, vmacro06377, vmacro10880, vmacro13391, vmacro18173, vmacro20882

ARF-GTPase activation (10):
vmacro22281, vmacro10793, vmacro01024, vmacro20129, vmacro03388, vmacro03447, vmacro23295, vmacro11815, vmacro10977, vmacro19176

MapMan bin: Vesicle trafficking > post-Golgi trafficking > coat protein recruiting
Identifier: 22.3.2
Parent bin: Vesicle trafficking > post-Golgi trafficking
Child terms with annotated genes: Vesicle trafficking > post-Golgi trafficking > coat protein recruiting > ARF-GTPase (2); Vesicle trafficking > post-Golgi trafficking > coat protein recruiting > ARF-GTPase guanyl-nucleotide exchange (8); Vesicle trafficking > post-Golgi trafficking > coat protein recruiting > ARF-GTPase activation (10)
